Biosynthesis of various plant secondary metabolites - Candidatus Pantoea soli
KEGG pathway pdis00999
Organism: Candidatus Pantoea soli (Prokaryotes > Bacteria > Enterobacteria > Pantoea)
Genes are placed on KEGG's reference pathway by orthology. The organism may not use every step.
Class: Metabolism > Biosynthesis of other secondary metabolites

[Reactions]
L-Methionine => S-Adenosyl-L-methionine. Orthophosphate + Diphosphate + S-Adenosyl-L-methionine <=> ATP + L-Methionine + H2O (R00177, EC 2.5.1.6). Catalysed by S-adenosylmethionine synthetase: metK (D8B20_14175).
cis-beta-D-Glucosyl-2-hydroxycinnamate => cis-2-Hydroxycinnamate. cis-beta-D-Glucosyl-2-hydroxycinnamate + H2O <=> cis-2-Hydroxycinnamate + D-Glucose (R04998, EC 3.2.1.21). Catalysed by beta-glucosidase: bglX (D8B20_05715).
3-Dehydroshikimate => 3,5-Dehydroshikimate. 3-Dehydroshikimate + NADP+ <=> 3,5-Dehydroshikimate + NADPH + H+ (R12885, EC 1.1.1.25). Catalysed by shikimate dehydrogenase: D8B20_15630.
